Organism: Lolium perenne
Source: MapMan bin assignment (PLAZA 5.0)

Genes assigned to this bin (1):
- V3.Lp_chr5_0G1910

MapMan bin: Amino acid metabolism > degradation > cysteine > mercaptopyruvate sulfurtransferase
Identifier: 4.2.6.1
Parent bin: Amino acid metabolism > degradation > cysteine
